One subsystem of 730.57 (emmamglass/PATHGENN), a genome-scale metabolic model of Pseudactinobacillus ducreyi: 5 reactions and 7 genes.
The model file names no subsystems; reactions are grouped by the subsystem or pathway that their identifiers have in BiGG, VMH, KEGG or MetaCyc, so a group may be only a fragment of its pathway.
Gene identifiers with a prefix, such as halk:CUU95_12670, appear to be sequence matches in KEGG and can belong to other species.

1. Udp-N-Acetylmuramoyl-L-Alanyl-D-Glutamyl-L-Lysine:Alanyl-D-Alanine Ligase (Adp-Forming), EC 6.3.2.10
   UDP-N-acetylmuramoyl-L-alanyl-D-glutamyl-L-lysine + ATP + Ala-Ala ⇌ UDP-N-acetylmuramoyl-L-alanyl-D-glutamyl-L-lysyl-D-alanyl-D-alanine + ADP + Phosphate + H+  (cytosol)
   Genes: halk:CUU95_12670 or kim:G3T16_04170 or hmo:HM1_1592 or hdu:HD_0243

2. Udpmurac(Oyl-L-Ala-D-Gamma-Glu-L-Lys-D-Ala-D-Ala):Undecaprenyl-Phosphate Phospho-N-Acetylmuramoyl-Pentapeptide-Transferase, EC 2.7.8.13
   UDPMurAc(oyl-L-Ala-D-gamma-Glu-L-Lys-D-Ala-D-Ala) + Undecaprenylphosphate ⇌ MurAc(oyl-L-Ala-D-gamma-Glu-L-Lys-D-Ala-D-Ala)-diphospho- undecaprenol + UMP  (cytosol)
   Genes: hdu:HD_0244 or jde:Jden_1071

3. Udp-N-Acetylmuramoyl-L-Alanyl-Gamma-D-Glutamyl-Meso-2,6-Diaminopimeloyl-D-Alanyl-D-Alanine:Undecaprenyl-Phosphate Phospho-N-Acetylmuramoyl-Pentapeptide-Transferase, EC 2.7.8.13
   Undecaprenylphosphate + UDP-N-acetylmuramoyl-L-alanyl-D-glutamyl-6-carboxy-L-lysyl-D-alanyl- D-alanine ⇌ UMP + Undecaprenyl-diphospho-N-acetylmuramoyl-L-alanyl-D-glutamyl-meso-2-6-diaminopimeloyl-D-alanyl-D-alanine  (cytosol)
   Genes: hdu:HD_0244 or jde:Jden_1071

4. Udp-N-Acetyl-D-Glucosamine:Undecaprenyl-Diphospho-N-Acetylmuramoyl-L-Alanyl-Gamma-D-Glutamyl-Meso-2,6-Diaminopimeloyl-D-Alanyl-D-Alanine 4-Beta-N-Acetylglucosaminlytransferase, EC 2.4.1.227
   Undecaprenyl-diphospho-N-acetylmuramoyl-L-alanyl-D-glutamyl-meso-2-6-diaminopimeloyl-D-alanyl-D-alanine + UDP-N-acetylglucosamine ⇌ Undecaprenyl-diphospho-N-acetylmuramoyl--N-acetylglucosamine-L-ala-D-glu-meso-2-6-diaminopimeloyl-D-ala-D-ala + UDP  (cytosol)
   Genes: hdu:HD_0824

5. Udp-N-Acetyl-D-Glucosamine:N-Acetyl-Alpha-D-Muramyl(Oyl-L-Ala-Gamma-D-Glu-L-Lys-D-Ala-D-Ala)-Diphosphoundecaprenol 4-Beta-N-Acetylglucosaminlytransferase, EC 2.4.1.227
   MurAc(oyl-L-Ala-D-gamma-Glu-L-Lys-D-Ala-D-Ala)-diphospho- undecaprenol + UDP-N-acetylglucosamine ⇌ Undecaprenyl-diphospho-N-acetylmuramoyl-(N-acetylglucosamine)-L-alanyl-gamma-D-glutamyl-L-lysyl-D-alanyl-D-alanine + UDP  (cytosol)
   Genes: hdu:HD_0824

Subsystem: Peptidoglycan biosynthesis